Cysteine formation from homocysteine

Organism: Rattus norvegicus
Source: Reactome R-RNO-1614603; GO: transsulfuration (GO:0019346)

Inferred computationally, by protein orthology, from the curated human pathway; names of forms and residue numbers follow that pathway's proteins.

Parent pathway: Sulfur amino acid metabolism

PMID: 20817827, 15497768

Steps in order:

Reaction 1: L-homocysteine + L-serine => H2O + L,L-cystathionine
Reaction: HCYS + Ser -> L-Cystathionine + H2O
Location: cytosol
Catalysed by: PXLP-K119-CBS tetramer, cystathionine beta-synthase activity (EC 4.2.1.22)
Where:
  HCYS = L-homocysteine zwitterion
  Ser = L-serine zwitterion
  L-Cystathionine = L-cystathionine dizwitterion
  PXLP-K119-CBS tetramer = complex of 2 ferroheme, 4 PXLP-K119-CBS (Cbs)
  ferroheme = ferroheme b(2-)
  PXLP-K119-CBS (Cbs): with N6-pyridoxal phosphate-L-lysine at 119
PMID: 10052942, 11524006
Follows, from another pathway: AHCY:NAD+ tetramer hydrolyses AdoHcy (in Sulfur amino acid metabolism)
Followed by: step 2

Reaction 2: PXLP-K212-CTH cleaves L-Cystathionine
Reaction: L-Cystathionine + H2O -> 2OBUTA + L-Cys + NH4+
Location: cytosol
Catalysed by: PXLP-K212-CTH tetramer, cystathionine gamma-lyase activity (EC 4.4.1.1)
Where:
  2OBUTA = 2-oxobutanoate
  L-Cys = L-cysteine zwitterion
  PXLP-K212-CTH tetramer = complex of 4 PXLP-K212-CTH (Cth)
  PXLP-K212-CTH (Cth): with N6-pyridoxal phosphate-L-lysine at 212
PMID: 19261609, 10212249
Leads on, in another pathway, to: Excess cysteine yields lanthionine and H2S (in Degradation of cysteine and homocysteine); CDO1:Fe2+ oxidises L-Cys to 3-Sulfinoalanine (in Degradation of cysteine and homocysteine); Cysteine is degraded to pyruvate and H2S (in Degradation of cysteine and homocysteine)

Members (2): Cbs, Cth